Target: Dennd11
Organism: Rattus norvegicus (translated from human by orthology)
Evidence: text mining, prediction, high-throughput screens or automatic expansion of pathway diagrams; not curated as such by hand
Identifier: Q0PGW2
Protein name: DENN domain-containing protein 11

Text-mined or predicted regulation:
1. Transcription factors without a cited paper, each regulates transcription of Dennd11: A0A8I5ZMQ8, A6IHU9, Egr1, Foxa1, Gata3, Hnf4a, Tfap2c [PAZAR, DoRothEA confidence D]